Betaine biosynthesis via choline pathway in Salix brachista

Class: Amine and polyamine biosynthesis. Proteins placed by automatic annotation (unreviewed entries).

Sub-pathway: betaine aldehyde from choline (monooxygenase route)
Step 1 of 1: choline monooxygenase (EC 1.14.15.7). Genes: DKX38_009269 (A0A5N5MAB9)
  choline + 2 reduced [2Fe-2S]-[ferredoxin] + O2 + 2 H(+) = betaine aldehyde hydrate + 2 oxidized [2Fe-2S]-[ferredoxin] + H2O [RHEA:17769]
